Chlorocyclohexane and chlorobenzene degradation in Bowdeniella massiliensis
Subsystem of 2932264.3 (emmamglass/ProbioticsAndWomensHealth), a genome-scale metabolic model of Bowdeniella massiliensis. It holds 11 reactions and 5 genes.
The model file names no subsystems; reactions are grouped by the subsystem or pathway that their identifiers have in BiGG, VMH, KEGG or MetaCyc, so a group may be only a fragment of its pathway.
Gene identifiers with a prefix, such as agv:OJF2_09850, appear to be sequence matches in KEGG and can belong to other species.

- trans-4-Carboxymethylenebut-2-en-4-olide + H2O <=> Maleylacetate + H+ in the cytosol. 4-carboxymethylenebut-2-en-4-olide lactonohydrolase (EC 3.1.1.45), encoded by agv:OJF2_09850 or actw:F7P10_19820.
- 4-Carboxymethylenebut-2-en-4-olide + H2O <=> H+ + Maleylacetate in the cytosol. 4-Carboxymethylenebut-2-en-4-olide lactonohydrolase (EC 3.1.1.45), encoded by agv:OJF2_09850 or actw:F7P10_19820.
- 2,5-Dichloro-carboxymethylenebut-2-en-4-olide + H2O => 2,5-Dichloro-4-oxohex-2-enedioate + H+ in the cytosol. 4-carboxymethylenebut-2-en-4-olide lactonohydrolase (EC 3.1.1.45), encoded by agv:OJF2_09850 or actw:F7P10_19820.
- 2,3,5-Trichlorodienelactone + H2O => 2,3,5-Trichloromaleylacetate + H+ in the cytosol. 2,3,5-trichlorodienelactone lactonohydrolase (EC 3.1.1.45), encoded by agv:OJF2_09850 or actw:F7P10_19820.
- Protoanemonin + H2O <=> cis-Acetylacrylate + H+ in the cytosol. Protoanemonin lactonohydrolase (EC 3.1.1.45), encoded by agv:OJF2_09850 or actw:F7P10_19820.
- 1,3,4,6-Tetrachloro-1,4-cyclohexadiene + H2O <=> H+ + Cl- + 2,4,5-Trichloro-2,5-cyclohexadiene-1-ol in the cytosol. 1,3,4,6-Tetrachloro-1,4-cyclohexadiene chlorohydrolase (EC 3.8.1.5), encoded by dia:Dtpsy_1592.
- 2,4,5-Trichloro-2,5-cyclohexadiene-1-ol + H2O <=> Cl- + 2,5-Dichloro-2,5-cyclohexadiene-1,4-diol + H+ in the cytosol. LINB2-RXN (EC 3.8.1.5), encoded by dia:Dtpsy_1592.
- beta-BHC + H2O <=> beta-2,3,4,5,6-Pentachlorocyclohexanol + H+ + Cl- in the cytosol. beta-hexachlorocyclohexane halidohydrolase (EC 3.8.1.5), encoded by dia:Dtpsy_1592.
- H2O + beta-2,3,4,5,6-Pentachlorocyclohexanol <=> beta-2,3,5,6-Tetrachloro-1,4-cyclohexanediol + H+ + Cl- in the cytosol. beta-2,3,4,5,6-Pentachlorocyclohexanol halidohydrolase (EC 3.8.1.5), encoded by dia:Dtpsy_1592.
- H2O + Chloroacetic acid <=> H+ + Cl- + Glycolate in the cytosol. Chloroacetic acid halidohydrolase (EC 3.8.1.2, 3.8.1.3), encoded by eke:EK0264_00870.
- 4-Chlorocatechol + O2 => 5-Chloro-2-hydroxymuconic semialdehyde + H+ in the cytosol. rxn03706 (EC 1.13.11.2), encoded by fsl:EJO69_09705.